One subsystem of EMBL GEMs Nocardiopsis baichengensis YIM 90130, a genome-scale metabolic model of Nocardiopsis baichengensis YIM 90130: 5 reactions and 3 genes.
The model file names no subsystems; reactions are grouped by the subsystem or pathway that their identifiers have in BiGG, VMH, KEGG or MetaCyc, so a group may be only a fragment of its pathway.

1. Acetyl CoA C acyltransferase  decanoyl CoA, EC 2.3.1.16
   Acetyl-CoA + Decanoyl CoA <=> 3-Oxododecanoyl-CoA + CoA  (cytosol)
   Genes: WP_017556532.1

2. Acetyl CoA C acyltransferase  dodecanoyl CoA
   Acetyl-CoA + Dodecanoyl CoA n C120CoA <=> 3-Oxotetradecanoyl-CoA + CoA  (cytosol)
   Genes: WP_017556532.1

3. Acyl CoA dehydrogenase  2 methylbutnoyl CoA, EC 1.3.99.2
   O2 + 2 2-Methylbutanoyl-CoA => 2 H2O + 2 Trans-2-Methylbut-2-enoyl-CoA  (cytosol)
   Genes: WP_017559803.1

4. Acyl CoA dehydrogenase  decanoyl CoA, EC 1.1.1, 1.3.99.3
   NAD+ + Decanoyl CoA <=> Trans-Dec-2-enoyl-CoA + H+ + NADH  (cytosol)
   Genes: WP_017559441.1

5. Acyl CoA dehydrogenase  dodecanoyl CoA
   NAD+ + Dodecanoyl CoA n C120CoA <=> H+ + NADH + Trans Dodec 2 enoyl CoA  (cytosol)
   Genes: WP_017559441.1

Subsystem: Lipids